Glycolysis / Gluconeogenesis - Capnocytophaga leadbetteri
KEGG pathway clk00010
Organism: Capnocytophaga leadbetteri (Prokaryotes > Bacteria > Bacteroidota > Capnocytophaga)
The steps and any description are KEGG's general ones. This genome's genes are matched to them by orthology.
Class: Metabolism > Carbohydrate metabolism

Glycolysis is the process of converting glucose into pyruvate and generating small amounts of ATP (energy) and NADH (reducing power). It is a central pathway that produces important precursor metabolites: six-carbon compounds of glucose-6P and fructose-6P and three-carbon compounds of glycerone-P, glyceraldehyde-3P, glycerate-3P, phosphoenolpyruvate, and pyruvate. Acetyl-CoA, another important precursor metabolite, is produced by oxidative decarboxylation of pyruvate. When the enzyme genes of this pathway are examined in completely sequenced genomes, the reaction steps of three-carbon compounds from glycerone-P to pyruvate form a conserved core module, which is found in almost all organisms and which sometimes contains operon structures in bacterial genomes. Gluconeogenesis is a synthesis pathway of glucose from noncarbohydrate precursors. It is essentially a reversal of glycolysis with minor variations of alternative paths.

## Gluconeogenesis, oxaloacetate => fructose-6P (module M00003, complete in this genome)
(1) Oxaloacetate => Phosphoenolpyruvate. ATP + Oxaloacetate <=> ADP + Phosphoenolpyruvate + CO2 (R00341, EC 4.1.1.49). Catalysed by phosphoenolpyruvate carboxykinase (ATP): pckA (CGC53_00955).
(2) Phosphoenolpyruvate <=> 2-Phospho-D-glycerate. 2-Phospho-D-glycerate <=> Phosphoenolpyruvate + H2O (R00658, EC 4.2.1.11). Catalysed by enolase 1/2/3: CGC53_08295.
(3) 2-Phospho-D-glycerate <=> 3-Phospho-D-glycerate (R01518, EC 5.4.2.11). Catalysed by 2,3-bisphosphoglycerate-dependent phosphoglycerate mutase: gpmA (CGC53_00735).
(4) 3-Phospho-D-glycerate <=> 3-Phospho-D-glyceroyl phosphate. ATP + 3-Phospho-D-glycerate <=> ADP + 3-Phospho-D-glyceroyl phosphate (R01512, EC 2.7.2.3). Catalysed by phosphoglycerate kinase: pgk (CGC53_07420).
(5) 3-Phospho-D-glyceroyl phosphate <=> D-Glyceraldehyde 3-phosphate. D-Glyceraldehyde 3-phosphate + Orthophosphate + NAD+ <=> 3-Phospho-D-glyceroyl phosphate + NADH + H+ (R01061, EC 1.2.1.12). Catalysed by glyceraldehyde 3-phosphate dehydrogenase (phosphorylating): gap (CGC53_02475).
(6) D-Glyceraldehyde 3-phosphate <=> Glycerone phosphate (R01015, EC 5.3.1.1). Catalysed by triosephosphate isomerase (TIM): CGC53_10150.
(7) Glycerone phosphate + D-Glyceraldehyde 3-phosphate <=> D-Fructose 1,6-bisphosphate. D-Fructose 1,6-bisphosphate <=> Glycerone phosphate + D-Glyceraldehyde 3-phosphate (R01068, EC 4.1.2.13). Catalysed by fructose-bisphosphate aldolase, class I: CGC53_06720; fructose-bisphosphate aldolase, class II: CGC53_00585.
(8) D-Fructose 1,6-bisphosphate => D-Fructose 6-phosphate. D-Fructose 1,6-bisphosphate + H2O <=> D-Fructose 6-phosphate + Orthophosphate (R00762, EC 3.1.3.11). Catalysed by fructose-1,6-bisphosphatase I: CGC53_05085.

## Pyruvate oxidation, pyruvate => acetyl-CoA (module M00307, complete in this genome)
(1) Pyruvate + Thiamin diphosphate => 2-(alpha-Hydroxyethyl)thiamine diphosphate. Pyruvate + Thiamin diphosphate <=> 2-(alpha-Hydroxyethyl)thiamine diphosphate + CO2 (R00014, EC 1.2.4.1). Catalysed by pyruvate dehydrogenase E1 component subunit alpha: pdhA (CGC53_00865); pyruvate dehydrogenase E1 component subunit beta: CGC53_06130.
(2) 2-(alpha-Hydroxyethyl)thiamine diphosphate + Enzyme N6-(lipoyl)lysine <=> [Dihydrolipoyllysine-residue acetyltransferase] S-acetyldihydrolipoyllysine + Thiamin diphosphate (R03270, EC 1.2.4.1). Catalysed by pyruvate dehydrogenase E1 component subunit alpha: pdhA; pyruvate dehydrogenase E1 component subunit beta: CGC53_06130.
(3) [Dihydrolipoyllysine-residue acetyltransferase] S-acetyldihydrolipoyllysine <=> Acetyl-CoA + Enzyme N6-(dihydrolipoyl)lysine. Acetyl-CoA + Enzyme N6-(dihydrolipoyl)lysine <=> CoA + [Dihydrolipoyllysine-residue acetyltransferase] S-acetyldihydrolipoyllysine (R02569, EC 2.3.1.12). Catalysed by pyruvate dehydrogenase E2 component (dihydrolipoyllysine-residue acetyltransferase): CGC53_00870.
Alternative to steps 1-3: Pyruvate => Acetyl-CoA. Pyruvate + CoA + NAD+ <=> Acetyl-CoA + CO2 + NADH + H+ (R00209, EC 1.2.1.104). Catalysed by pyruvate dehydrogenase E1 component subunit alpha: pdhA; pyruvate dehydrogenase E1 component subunit beta: CGC53_06130; dihydrolipoyl dehydrogenase: lpdA (CGC53_01995), lpdA (CGC53_10930); pyruvate dehydrogenase E2 component (dihydrolipoyllysine-residue acetyltransferase): CGC53_00870.
(4) Enzyme N6-(dihydrolipoyl)lysine <=> Enzyme N6-(lipoyl)lysine. Enzyme N6-(dihydrolipoyl)lysine + NAD+ <=> Enzyme N6-(lipoyl)lysine + NADH + H+ (R07618, EC 1.8.1.4). Catalysed by dihydrolipoyl dehydrogenase: lpdA.

## Glycolysis (Embden-Meyerhof pathway), glucose => pyruvate (module M00001, partly present)
(1) alpha-D-Glucose => alpha-D-Glucose 6-phosphate. Reaction R01786 or R02189 or R09085. No gene is listed for this step.
(2) alpha-D-Glucose 6-phosphate <=> D-Fructose 6-phosphate (R13199, EC 5.3.1.9). Catalysed by glucose-6-phosphate isomerase: CGC53_05970.
(3) D-Fructose 6-phosphate => D-Fructose 1,6-bisphosphate. ATP + D-Fructose 6-phosphate <=> ADP + D-Fructose 1,6-bisphosphate (R00756, EC 2.7.1.11). Catalysed by 6-phosphofructokinase 1: pfkA (CGC53_02480).
(4) D-Fructose 1,6-bisphosphate <=> Glycerone phosphate + D-Glyceraldehyde 3-phosphate. Reaction R01068 (CGC53_06720, CGC53_00585), as in step 7 of module M00003.
(5) Glycerone phosphate <=> D-Glyceraldehyde 3-phosphate. Reaction R01015 (CGC53_10150), as in step 6 of module M00003.
(6) D-Glyceraldehyde 3-phosphate <=> 3-Phospho-D-glyceroyl phosphate. Reaction R01061 (gap), as in step 5 of module M00003.
(7) 3-Phospho-D-glyceroyl phosphate <=> 3-Phospho-D-glycerate. Reaction R01512 (pgk), as in step 4 of module M00003.
(8) 3-Phospho-D-glycerate <=> 2-Phospho-D-glycerate. Reaction R01518 (gpmA), as in step 3 of module M00003.
(9) 2-Phospho-D-glycerate <=> Phosphoenolpyruvate. Reaction R00658 (CGC53_08295), as in step 2 of module M00003.
(10) Phosphoenolpyruvate => Pyruvate. ATP + Pyruvate <=> ADP + Phosphoenolpyruvate (R00200, EC 2.7.1.40). Catalysed by pyruvate kinase: pyk (CGC53_07310).

## Further reactions
alpha-D-Glucose <=> beta-D-Glucose (R01602, EC 5.1.3.3). Catalysed by aldose 1-epimerase: CGC53_00525, CGC53_02605.
alpha-D-Glucose 6-phosphate <=> beta-D-Glucose 6-phosphate (R02739, EC 5.3.1.9). Catalysed by glucose-6-phosphate isomerase: CGC53_05970.
alpha-D-Glucose 6-phosphate <=> beta-D-Fructose 6-phosphate (R02740, EC 5.3.1.9). Catalysed by glucose-6-phosphate isomerase: CGC53_05970.
D-Glyceraldehyde 3-phosphate => 3-Phospho-D-glycerate. D-Glyceraldehyde 3-phosphate + NADP+ + H2O <=> 3-Phospho-D-glycerate + NADPH + H+ (R01058, EC 1.2.1.9). Catalysed by glyceraldehyde-3-phosphate dehydrogenase (NADP+): CGC53_03755.
D-Glucose 1-phosphate <=> alpha-D-Glucose 6-phosphate (R00959, EC 5.4.2.2). Catalysed by phosphoglucomutase: CGC53_09540.

## Compounds on the reference map, across all species
Pyruvate; Acetyl-CoA; D-Glucose; Acetate; Oxaloacetate; Thiamin diphosphate; Phosphoenolpyruvate; Acetaldehyde; D-Fructose 6-phosphate; D-Glucose 1-phosphate; Glycerone phosphate; D-Glyceraldehyde 3-phosphate; (S)-Lactate; 3-Phospho-D-glycerate; beta-D-Glucose; 3-Phospho-D-glyceroyl phosphate; alpha-D-Glucose; D-Fructose 1,6-bisphosphate; Ethanol; 2-Phospho-D-glycerate; alpha-D-Glucose 6-phosphate; 2,3-Bisphospho-D-glycerate; beta-D-Glucose 6-phosphate; Salicin; 2-(alpha-Hydroxyethyl)thiamine diphosphate; Arbutin; Arbutin 6-phosphate; Salicin 6-phosphate; Enzyme N6-(lipoyl)lysine; Enzyme N6-(dihydrolipoyl)lysine; [Dihydrolipoyllysine-residue acetyltransferase] S-acetyldihydrolipoyllysine

## Modules complete in this genome
Glycolysis, core module involving three-carbon compounds (M00002)
Gluconeogenesis, oxaloacetate => fructose-6P (M00003)
Pyruvate oxidation, pyruvate => acetyl-CoA (M00307)

## Related pathways
Citrate cycle (TCA cycle); Pentose phosphate pathway; Starch and sucrose metabolism; Pyruvate metabolism; Propanoate metabolism; Carbon fixation by Calvin cycle
